Pathway: IgSF CAM signaling - Epinephelus lanceolatus (giant grouper) (part 1 of 2)
KEGG pathway ely04517
Organism: Epinephelus lanceolatus (giant grouper) (Eukaryotes > Animals > Fishes > other Teleostei)
Derived from the reference map by orthology, which does not show that the pathway is active here.

Interactions and regulation (reference wiring, genes placed by orthology):
  nrcama/117262796 [NRCAM] binds nrcama/117262796 [NRCAM].
  nrcama/117262796 [NRCAM] activates the complex of nrp2a/117251534 [NRP2] + plxna4 group (plxna4, plxna1b, plxna2, plxna3, 117256505 [PLXNA], 117257925 [PLXNA]), ank2a, ezra/ezrb and kcnq3.
  ank2a binds sptbn4b group (sptbn4b, sptbn4a, sptbn5, sptan1, sptbn2, 117248237 [SPTBN1_4_5], 117255886 [SPTBN1_4_5]).
  ezra/ezrb binds actb1/actb2.
  f11r.1/144464664 [F11R] binds f11r.1/144464664 [F11R].
  f11r.1/144464664 [F11R] activates afdnb/afdna, rapgef6/rapgef2b, the complex of pard3ab/117264743 [PARD3] + pard6a/pard6b/pard6gb + prkci and tjp1a group (tjp1a, tjp1b, tjp2b, tjp2a).
  rapgef6/rapgef2b activates 117249012 [RAP1B].
  afdnb/afdna activates 117249012 [RAP1B].
  nfasca/nfascb binds nrcama/117262796 [NRCAM].
  cntn1b/cntn1a/cntn2 binds nrcama/117262796 [NRCAM].
  gldn binds nrcama/117262796 [NRCAM].
  ntn2 group (ntn2, ntn1a, ntn1b, ntn5) binds dcc.
  dcc activates ptk2aa/117266168 [PTK2], nck1b, pak1 and plcg1 group (plcg1, plcg2, 117253479 [PLCG1], 117250944 [PLCG2]).
  ptk2aa/117266168 [PTK2] activates fyna group (fyna, fynb, src, 117256813 [SRC]).
  fyna group activates rhoca group (rhoca, rhoab, rhoaa, 117257391 [RHOA], 117257918 [RHOA], 117258243 [RHOA]).
  plcg1 group activates D-myo-Inositol 1,4,5-trisphosphate.
  pak1 activates cdc42 group (cdc42, cdc42l, 117258161 [CDC42], 117263484 [CDC42]) and rac1b/117247317 [RAC1].
  nck1b activates cdc42 group and rac1b/117247317 [RAC1].
  ntn2 group binds the complex of unc5b group (unc5b, unc5db, unc5a, unc5cb, 117252724 [UNC5], 117269567 [UNC5]) + dcc.
  The complex of unc5b group + dcc activates ptpn11b/ptpn11a.
  src/117256813 [SRC] activates the complex of unc5b group + dcc by phosphorylation.
  ptk2aa/117266168 [PTK2] activates the complex of unc5b group + dcc by phosphorylation.
  itga5 group (itga5, itgb3b, itgb3a, 117257472 [ITGA5], 117250949 [ITGB3]) binds f11r.1/144464664 [F11R].
  zmp:0000001082/itgb2 binds f11r.1/144464664 [F11R].
  jam2a group (jam2a, jam2b, jam3a, 117263301 [JAM3]) binds jam2a/jam2b.
  jam2a/jam2b activates the complex of pard3ab/117264743 [PARD3] + pard6a/pard6b/pard6gb + prkci and tjp1a group.
  itga4/itgb1a/117271807 [ITGB1] binds jam2a/jam2b.
  jam2a group binds jam3a/117263301 [JAM3].
  jam3a/117263301 [JAM3] activates the complex of pard3ab/117264743 [PARD3] + pard6a/pard6b/pard6gb + prkci and tjp1a group.
  vsig8b/vsig8a/cxadr binds jam3a/117263301 [JAM3].
  itgb2/117246717 [ITGAM] binds jam3a/117263301 [JAM3].
  l1cama/117258534 [L1CAM] binds l1cama/117258534 [L1CAM].
  l1cama/117258534 [L1CAM] activates kdr, fgfr1a/117269626 [FGFR1], the complex of nrp1a/117271806 [NRP1] + plxna4 group, ank2a, ezra/ezrb and map2/117255240 [MAP2].
  map2/117255240 [MAP2] binds tuba8l3 group (tuba8l3, tuba1c, tuba5, tubb2b, tubb1, tubb6, tubb5, tubb4bl, 117249918 [TUBA], 117251096 [TUBA], 117251415 [TUBA], 117258284 [TUBA], 117258295 [TUBA], 117258967 [TUBA], 117258968 [TUBA], 117270888 [TUBA], 117271084 [TUBA], 117255471 [TUBB], 117263566 [TUBB], 117263572 [TUBB], 117266785 [TUBB]).
  cntn1b/cntn1a/cntn2 binds l1cama/117258534 [L1CAM].
  gldn binds nfasca/nfascb.
  nfasca/nfascb activates ank2a, ezra/ezrb and scn8ab/scn8aa.
  slit1a/slit2/117255211 [SLIT1] binds robo1 group (robo1, robo2, 117269091 [ROBO1], 117252313 [ROBO2], 117270798 [ROBO2]).
  robo1 group activates srgap1b group (srgap1b, srgap1a, srgap2, srgap3, arhgap4b, 117256642 [SRGAP]) and abl1.
  robo1 group inhibits akt3a group (akt3a, akt3b, akt2, akt1, 117268156 [AKT]).
  abl1 inhibits ctnnb1/117263601 [CTNNB1] by phosphorylation.
  ctnnb1/117263601 [CTNNB1] binds cdh2/117253819 [CDH2].
  srgap1b group inhibits cdc42 group and rhoca group.
  akt3a group inhibits gsk3ba by phosphorylation.
  gsk3ba inhibits ctnnb1/117263601 [CTNNB1] by phosphorylation.
  robo3 activates robo1 group.
  itgb2 binds jam3a/117263301 [JAM3].
  itga5 group binds jam3a/117263301 [JAM3].
  igsf5b/117262779 [JAM4] binds igsf5b/117262779 [JAM4].
  igsf5b/117262779 [JAM4] activates magi1b/117258460 [AIP3].
  jam3a/117263301 [JAM3] binds vsig8b/vsig8a/cxadr.
  vsig8b/vsig8a/cxadr activates tjp1a/tjp1b, mpdz/117255555 [MPDZ], magi1b/117258460 [AIP3] and rapgef6.
  magi1b/117258460 [AIP3] activates 117249012 [RAP1B].
  rapgef6 activates 117249012 [RAP1B].
  vsig8b/vsig8a/cxadr binds vsig8b/vsig8a/cxadr.
  nrcama/117262796 [NRCAM] binds nfasca/nfascb.
  The complex of cntnap1 + cntn1b/cntn1a binds nfasca/nfascb.
  slit2 binds robo2/117252313 [ROBO2]/117270798 [ROBO2].
  robo2/117252313 [ROBO2]/117270798 [ROBO2] inhibits nck1b.
  robo2/117252313 [ROBO2]/117270798 [ROBO2] activates srgap1b group.
  srgap1b group inhibits the complex of myh11a group (myh11a, myh10, 117255118 [MYH9s], 117268484 [MYH9s], 117268669 [MYH9s]) + myl12.1 group (myl12.1, myl12.2, myl9b, myl6, 117257749 [MYL6], zgc:153867).
  nck1b activates pak4 group (pak4, pak6, pak1, pak2b, pak5, 117250626 [PAK4], 117270375 [PAK6], 117248512 [PAK2], 117270601 [PAK3], 117271123 [PAK5]).
  pak4 group activates actb1/actb2.
  nphs1 activates nck1b.
  esamb/esama binds esamb/esama.
  esamb/esama activates magi1b/117258460 [AIP3].
  clmpb/117263691 [ASAM] binds clmpb/117263691 [ASAM].
  clmpb/117263691 [ASAM] activates tjp1a/tjp1b.
  cntn1b/cntn1a binds cntn1b/cntn1a.
  cntn1b/cntn1a activates epb41l2 group (epb41l2, epb41l3b, 117256207 [EPB41L1_2_3], si:dkey-178k16.1, 117265053 [EPB41L1_2_3]) and fyna/fynb.
  epb41l2 group binds sptan1/sptbn2.
  nfasca/nfascb binds cntn1b/cntn1a.
  l1cama/117258534 [L1CAM] binds cntn1b/cntn1a.
  nrcama/117262796 [NRCAM] binds cntn1b/cntn1a.
  ptprz1b/ptprz1a binds cntn1b/cntn1a.
  cntn2 binds cntn2.
  cntn2 activates epb41l2 group, kcna1b group (kcna1b, kcna2b, kcna4, 117262467 [KCNA1], 117257241 [KCNA2], 117249202 [KCNA6], 117262468 [KCNA6]) and lyn.
  cntnap1 activates cntn1b/cntn1a.
  slit2 binds the complex of robo1/117269091 [ROBO1] + robo4.
  The complex of robo1/117269091 [ROBO1] + robo4 activates unc5b group, cdc42 group, pxnb/117256868 [PXN] and git1.
  unc5b group inhibits kdr.
  git1 inhibits arf6b/arf6a.
  arf6b/arf6a activates rac1b/117247317 [RAC1].
  pxnb/117256868 [PXN] inhibits arf6b/arf6a.
  cdc42 group activates baiap2b/baiap2a/117266252 [BAIAP2].
  baiap2b/baiap2a/117266252 [BAIAP2] indirectly activates actb1/actb2.
  ptprdb group (ptprdb, ptprda, ptprfa, ptprfb, ptprsa, ptprsb) binds ptprdb group.
  ptprdb group activates ppfia2 group (ppfia2, ppfia1, ppfia4, ppfia3, 117247306 [PPFIA]), the complex of caskin2a group (caskin2a, caskin1, caskin2b, 117255242 [CASKIN]) + caska/117250193 [CASK] and trioa/triob.
  ppfia2 group activates rims1a/rims1b, git1 and grip1/grip2b/117258328 [GRIP].
  trioa/triob activates rhoca group and rac1b/117247317 [RAC1].
  lrfn5a/lrfn5b binds ptprdb group.
  lrrc4bb/lrrc4ba binds ptprdb group.
  lrrc4cb/lrrc4ca binds ptprfa/ptprfb.
  ncam2a group (ncam2a, ncam1b, ncam3, ncam1a) binds cntn2.
  l1cama/117258534 [L1CAM] binds cntn2.
  nrcama/117262796 [NRCAM] binds cntn2.
  appa/appb binds cntn2.
  ptprz1b/ptprz1a binds cntn2.
  cntnap2a/cntnap2b activates cntn2.
  nphs1 binds nphs1 and kirrel1a group (kirrel1a, kirrel3b, kirrel2, kirrel3a, kirrel1b).
  kirrel1a group activates cd2ap, tjp1a/tjp1b, nck1b/nck2a, the complex of pard3ab/117264743 [PARD3] + pard6a/pard6b/pard6gb + prkci and caska/117250193 [CASK].
  tjp1a/tjp1b indirectly activates magi1b/magi2a/117258460 [AIP3].
  magi1b/magi2a/117258460 [AIP3] activates actb1/actb2.
  cd2ap indirectly activates nphs2.
  nphs2 activates trpc6b/trpc6a and actb1/actb2.
  nphs1 activates cd2ap, tjp1a/tjp1b, nck1b/nck2a and the complex of pard3ab/117264743 [PARD3] + pard6a/pard6b/pard6gb + prkci.
  kirrel1a group binds nphs1 and kirrel1a group.
  arpc5b group (arpc5b, arpc4, arpc3, arpc1b, arpc1a, actr2a, arpc2, 117272488 [ARPC5], 117256427 [ARPC4], 117268369 [ARPC1A_B], 117250186 [ACTR3], 117251562 [ACTR3], 117264309 [ACTR3], zgc:101810, 117248156 [ACTR2]) activates actb1/actb2.
  ntrk3b/117251295 [NTRK3] binds ptprsa/ptprsb.
  ptprsa/ptprsb activates ctnnb1/117263601 [CTNNB1] by dephosphorylation.
  ctnnb1/117263601 [CTNNB1] binds 117248092 [CDH1]/117248591 [CDH1]/si:dkey-30c15.12.
  lrrtm4l1 group (lrrtm4l1, 117252292 [LRRTM4], 117252297 [LRRTM4], 117269865 [LRRTM4]) binds ptprsa/ptprsb.
  slitrk1 group (slitrk1, slitrk5b, slitrk5, slitrk6, slitrk2) binds ptprsa/ptprsb.
  il1rapl1a/il1rapl2/117250019 [IL1RAPL] binds ptprdb/ptprda.
  ptprdb/ptprda activates 117263843 [MTSS1].
  il1rap binds ptprdb/ptprda.
  nlgn2a group (nlgn2a, nlgn4xa, nlgn1, nlgn3a, nlgn3b, nlgn2b, 117251459 [NLGN]) binds ptprdb/ptprda.
  mpz binds mpz.
  mpz activates pmp22b/pmp22a and mbpa/mbpb/117265483 [MBP].
  rhoab group (rhoca, rhoab, rhoaa, rac1b, 117257391 [RHOA], 117257918 [RHOA], 117258243 [RHOA], 117247317 [RAC1]) indirectly activates ptk2aa/117266168 [PTK2], bcar1, pxnb/117256868 [PXN] and mylk4b group (mylk4b, mylka, mylk5, mylk4a, 117246727 [MYLK]).
  rhoab group activates ezra group (ezra, ezrb, 117260622 [MSN], 117270849 [MSN], 117250058 [RDX], 117251195 [RDX]) and actn4/actn1/117267367 [ACTN1_4].
  actn4/actn1/117267367 [ACTN1_4] binds actb1/actb2.
  ezra group binds actb1/actb2.
  prkcaa group (prkcaa, prkcab, prkcbb, prkcg, 117254945 [PRKCB]) indirectly activates mapk12b group (mapk12b, mapk11, mapk12a, mapk14b, mapk14a, mapk13, zgc:171775), mapk8b group (mapk8b, mapk8a, mapk9, mapk10) and mapk1/mapk3.
  slitrk3a group (slitrk1, slitrk3a, slitrk2, 117267615 [SLITRK3]) binds ptprdb/ptprda.
  nectin3b group (nectin3b, nectin3a, nectin1b, nectin1a, nectin4b, nectin4a, si:ch211-214p13.3) binds nectin1b/nectin1a/si:ch211-214p13.3.
  nectin1b/nectin1a/si:ch211-214p13.3 activates afdnb/afdna.
  afdnb/afdna activates lmo7a/lmo7b, actn4/actn1/117267367 [ACTN1_4], sorbs1, 117247190 [VCL]/117248434 [VCL] and cdc42 group.
  lmo7a/lmo7b activates actb1/actb2.
  actn4/actn1/117267367 [ACTN1_4] activates actb1/actb2.
  cdc42 group indirectly activates iqgap1.
  117249012 [RAP1B] indirectly activates iqgap1.
  sorbs1 activates actb1/actb2.
  117247190 [VCL]/117248434 [VCL] activates actb1/actb2.
  nectin3a group (nectin3b, nectin3a, pvrl2l, si:ch73-22o12.1) binds pvrl2l/si:ch73-22o12.1.
  pvrl2l/si:ch73-22o12.1 activates afdnb/afdna.
  cd226 binds pvrl2l/si:ch73-22o12.1.
  nectin1b group (nectin3b, nectin3a, nectin1b, nectin1a, pvrl2l, nectin4b, nectin4a, si:ch211-214p13.3, si:ch73-22o12.1) binds nectin3b/nectin3a.
  nectin3b/nectin3a activates afdnb/afdna.
  nectin1a group (nectin1b, nectin1a, nectin4b, nectin4a, si:ch211-214p13.3) binds nectin4b/nectin4a.
  nectin4b/nectin4a activates afdnb/afdna.
  cadm4 group (cadm4, cadm1b, cadm1a, cadm3, nectin1b, nectin1a, si:ch211-214p13.3) binds cadm3.
  cadm3 activates caska/117250193 [CASK], mpp7a group (mpp7a, pals2b, pals2a, 117247090 [MPP3], 117268402 [MPP3], 117271707 [MPP3]) and epb41l2 group.
  mpp7a group indirectly activates actb1/actb2.
  caska/117250193 [CASK] indirectly activates actb1/actb2.
  epb41l2 group indirectly activates actb1/actb2.
  cadm1b group (cadm1b, cadm1a, nectin3b, nectin3a, cadm3) binds cadm1b/cadm1a.
  cadm1b/cadm1a activates caska/117250193 [CASK], mpp7a group and epb41l2 group.
  117255190 [CD84]/si:cabz01074946.1 binds 117255190 [CD84]/si:cabz01074946.1.
  117255190 [CD84]/si:cabz01074946.1 activates 117260777 [SH2D1A]/117271937 [SH2D1A], si:ch73-264p11.1, ptpn6/ptpn11b/ptpn11a, inpp5d and cskl/117261612 [CSK].
  117260777 [SH2D1A]/117271937 [SH2D1A] activates fyna/fynb/lck.
  fyna/fynb/lck activates prkcq and inpp5d by phosphorylation.
  inpp5d indirectly activates dok1b/dok1a/dok2.
  dok1b/dok1a/dok2 indirectly activates rasa1a.
  si:ch73-264p11.1 activates fyna/fynb.
  fyna/fynb activates plcg1 group by phosphorylation.
  plcg1 group indirectly activates Calcium cation.
  plcg1 group indirectly activates mapk1/mapk3.
  crtam binds cadm1b/cadm1a.
  pvrl2l/si:ch73-22o12.1 binds cd226.
  cd226 activates the complex of zmp:0000001082/itgb2 + fyna/fynb and grb2b.
  grb2b activates lcp2b/lcp2a.
  grb2b indirectly activates pik3r3b group (pik3r3b, pik3r1, pik3r2, pik3ca, pik3cd, pik3cb, 117252529 [PIK3R1_2_3], 117254143 [PIK3R1_2_3], 117271502 [PIK3R1_2_3], 117271943 [PIK3CA_B_D]).
  pik3r3b group indirectly activates akt3a group.
  akt3a group inhibits foxo1a/117264442 [FOXO1] by phosphorylation.
  lcp2b/lcp2a indirectly activates vav1 group (vav1, vav3a, vav2, 117271586 [VAV]).
  vav1 group indirectly activates plcg1 group.
  grb2b activates inpp5d.
  inpp5d indirectly inhibits map2k1/map2k2a/map2k2b, pik3r3b group and traf6.
  117259092 [CD86] binds si:dkey-1h24.6.
  si:dkey-1h24.6 activates pik3r3b group and grb2b.
  pik3r3b group indirectly activates pdpk1b.
  pdpk1b indirectly activates akt3a group.

Genes:
  117246727: myosin light chain kinase, smooth muscle-like [K00907; EC 2.7.11.18]
  mylk4b (117247106): myosin light chain kinase 2, skeletal/cardiac muscle isoform X1 [K00907; EC 2.7.11.18]
  mylka (117251242): myosin light chain kinase, smooth muscle isoform X1 [K00907; EC 2.7.11.18]
  mylk5 (117268957): myosin light chain kinase, smooth muscle isoform X1 [K00907; EC 2.7.11.18]
  mylk4a (117272282): myosin light chain kinase 3 isoform X1 [K00907; EC 2.7.11.18]
  pik3ca (117253448): phosphatidylinositol-4,5-bisphosphate 3-kinase catalytic subunit alpha/beta/delta [K00922; EC 2.7.1.153]
  pik3cd (117258562): phosphatidylinositol 4,5-bisphosphate 3-kinase catalytic subunit delta isoform [K00922; EC 2.7.1.153]
  pik3cb (117259836): phosphatidylinositol 4,5-bisphosphate 3-kinase catalytic subunit beta isoform [K00922; EC 2.7.1.153]
  117271943: phosphatidylinositol-4,5-bisphosphate 3-kinase catalytic subunit alpha/beta/delta [K00922; EC 2.7.1.153]
  117253479: phosphatidylinositol phospholipase C, gamma-1 [K01116; EC 3.1.4.11]
  plcg1 (117258827): 1-phosphatidylinositol 4,5-bisphosphate phosphodiesterase gamma-1 [K01116; EC 3.1.4.11]
  117263601: catenin beta 1 [K02105]
  ctnnb1 (117265767): catenin beta 1 [K02105]
  117252529: phosphoinositide-3-kinase regulatory subunit alpha/beta/delta [K02649]
  117254143: phosphoinositide-3-kinase regulatory subunit alpha/beta/delta [K02649]
  pik3r3b (117254148): phosphoinositide-3-kinase, regulatory subunit 3b (gamma) isoform X1 [K02649]
  pik3r1 (117269552): phosphatidylinositol 3-kinase regulatory subunit alpha isoform X1 [K02649]
  117271502: phosphoinositide-3-kinase regulatory subunit alpha/beta/delta [K02649]
  pik3r2 (117271508): phosphatidylinositol 3-kinase regulatory subunit beta [K02649]
  prkcaa (117255414): protein kinase C, alpha, a isoform X1 [K02677; EC 2.7.11.13]
  prkcab (117268354): protein kinase C alpha type isoform X1 [K02677; EC 2.7.11.13]
  gsk3ba (117251073): glycogen synthase kinase-3 beta isoform X1 [K03083; EC 2.7.11.26]
  inpp5d (117253851): phosphatidylinositol 3,4,5-trisphosphate 5-phosphatase 1 [K03084; EC 3.1.3.86]
  traf6 (117257648): TNF receptor-associated factor 6 [K03175; EC 2.3.2.27]
  fgb (117272658): fibrinogen beta chain [K03904]
  fgg (117255995): fibrinogen gamma chain [K03905]
  117264743: partitioning defective 3 homolog isoform X1 [K04237]
  pard3ab (117272342): partitioning defective 3 homolog isoform X1 [K04237]
  rasa1a (117252406): Ras GTPase-activating protein 1 [K04352]
  fgfr1a (117252130): fibroblast growth factor receptor 1-A isoform X1 [K04362; EC 2.7.10.1]
  117269626: fibroblast growth factor receptor 1-A-like [K04362; EC 2.7.10.1]
  grb2b (117268541): growth factor receptor-bound protein 2b [K04364]
  map2k1 (117262356): dual specificity mitogen-activated protein kinase kinase 1 [K04368; EC 2.7.12.2]
  map2k2a (117254181): dual specificity mitogen-activated protein kinase kinase 2a [K04369; EC 2.7.12.2]
  map2k2b (117271479): dual specificity mitogen-activated protein kinase kinase 2b isoform X1 [K04369; EC 2.7.12.2]
  mapk1 (117253153): mitogen-activated protein kinase 1 [K04371; EC 2.7.11.24]
  mapk3 (117268290): mitogen-activated protein kinase 3 [K04371; EC 2.7.11.24]
  117247317: ras-related C3 botulinum toxin substrate 1 [K04392]
  rac1b (117268536): ras-related C3 botulinum toxin substrate 1-like [K04392]
  cdc42 (117256198): cell division control protein 42 homolog isoform X1 [K04393]
  117258161: cell division control protein 42 homolog isoform X1 [K04393]
  117263484: cell division control protein 42 homolog [K04393]
  cdc42l (117266450): cell division cycle 42, like [K04393]
  pak1 (117259726): serine/threonine-protein kinase PAK 1 [K04409; EC 2.7.11.1]
  117248512: serine/threonine-protein kinase PAK 2-like [K04410; EC 2.7.11.1]
  pak2b (117254235): serine/threonine-protein kinase PAK 2b [K04410; EC 2.7.11.1]
  mapk8b (117246944): LOW QUALITY PROTEIN: mitogen-activated protein kinase 8 [K04440; EC 2.7.11.24]
  mapk8a (117248336): mitogen-activated protein kinase 8 isoform X1 [K04440; EC 2.7.11.24]
  mapk9 (117260760): mitogen-activated protein kinase 9 isoform X1 [K04440; EC 2.7.11.24]
  mapk10 (117269589): mitogen-activated protein kinase 10 isoform X1 [K04440; EC 2.7.11.24]
  mapk12b (117248907): mitogen-activated protein kinase 12b [K04441; EC 2.7.11.24]
  mapk11 (117249233): mitogen-activated protein kinase 11 [K04441; EC 2.7.11.24]
  mapk12a (117253792): mitogen-activated protein kinase 12 [K04441; EC 2.7.11.24]
  mapk14b (117257217): mitogen-activated protein kinase 14B isoform X1 [K04441; EC 2.7.11.24]
  mapk14a (117258336): mitogen-activated protein kinase 14A isoform X1 [K04441; EC 2.7.11.24]
  zgc:171775 (117258429): STKc_p38 domain-containing protein [K04441; EC 2.7.11.24]
  mapk13 (117258644): mitogen-activated protein kinase 13 [K04441; EC 2.7.11.24]
  akt3a (117247924): RAC-gamma serine/threonine-protein kinase [K04456; EC 2.7.11.1]
  akt3b (117255629): RAC-gamma serine/threonine-protein kinase [K04456; EC 2.7.11.1]
  akt2 (117259841): RAC-beta serine/threonine-protein kinase isoform X1 [K04456; EC 2.7.11.1]
  akt1 (117267058): RAC-alpha serine/threonine-protein kinase [K04456; EC 2.7.11.1]
  117268156: RAC-beta serine/threonine-protein kinase-like [K04456; EC 2.7.11.1]
  rhoca (117256806): ras homolog family member Ca [K04513]
  117257391: transforming protein RhoA [K04513]
  117257918: rho-related GTP-binding protein RhoA-D [K04513]
  117258243: rho-related GTP-binding protein RhoA-C-like [K04513]
  rhoab (117258264): rho-related GTP-binding protein RhoA-B [K04513]
  rhoaa (117258873): rho-related GTP-binding protein RhoA-A [K04513]
  appa (117249893): amyloid beta A4 protein [K04520]
  appb (117251207): amyloid beta A4 protein [K04520]
  il1rap (117259255): interleukin 1 receptor accessory protein [K04723]
  scn8ab (117257402): voltage-gated sodium channel type VIII alpha [K04840]
  scn8aa (117258162): voltage-gated sodium channel type VIII alpha [K04840]
  kcna1b (117249438): potassium voltage-gated channel Shaker-related subfamily A member 1 [K04874]
  117262467: potassium voltage-gated channel Shaker-related subfamily A member 1 [K04874]
  117257241: potassium voltage-gated channel Shaker-related subfamily A member 2 [K04875]
  kcna2b (117258369): potassium voltage-gated channel Shaker-related subfamily A member 2 [K04875]
  kcna4 (117251581): potassium voltage-gated channel Shaker-related subfamily A member 4 [K04877]
  117249202: shaker-related potassium channel tsha2 [K04879]
  117262468: shaker-related potassium channel tsha2-like [K04879]
  kcnq3 (117271484): potassium voltage-gated channel KQT-like subfamily member 3 [K04928]
  trpc6b (117259875): transient receptor potential cation channel subfamily C member 6 [K04969]
  trpc6a (117262737): transient receptor potential cation channel subfamily C member 6 [K04969]
  kdr (117254002): LOW QUALITY PROTEIN: vascular endothelial growth factor receptor 2 [K05098; EC 2.7.10.1]
  117251295: NT-3 growth factor receptor-like [K05101; EC 2.7.10.1]
  ntrk3b (117256475): NT-3 growth factor receptor isoform X1 [K05101; EC 2.7.10.1]
  117250019: interleukin 1 receptor accessory protein-like [K05170]
  il1rapl1a (117251647): interleukin 1 receptor accessory protein-like [K05170]
  il1rapl2 (117260805): interleukin 1 receptor accessory protein-like [K05170]
  117259092: uncharacterized protein LOC117259092 [K05413]
  baiap2b (117247137): BAI1-associated protein 2 [K05627]
  117266252: BAI1-associated protein 2 [K05627]
  baiap2a (117268856): BAI1-associated protein 2 [K05627]
  magi2a (117249165): atrophin-1 interacting protein 1 [K05629]
  magi1b (117257060): atrophin-1 interacting protein 3 (BAI1-associated protein 1) [K05631]
  117258460: atrophin-1 interacting protein 3 (BAI1-associated protein 1) [K05631]
  117248092: cadherin-1-like [K05689]
